Pentose phosphate pathway in Sterolibacterium denitrificans

Class: Carbohydrate degradation. Proteins placed by automatic annotation (unreviewed entries).

Sub-pathway: D-ribose 5-phosphate from D-ribulose 5-phosphate (non-oxidative stage)
Step 1 of 1: ribose-5-phosphate isomerase (EC 5.3.1.6). Genes: rpiA (ACY05_02000, A0A656Z9W1)
  aldehydo-D-ribose 5-phosphate = D-ribulose 5-phosphate [RHEA:14657]

Not placed at a step:
Other members. Genes: rpiA (SDENCHOL_21040, A0A7Z7HSQ1)
